One subsystem of AGORA2 Streptococcus oralis ERR2221353, a genome-scale metabolic model of Streptococcus oralis ERR2221353, version 2.01: 10 reactions and 15 genes.

reaction | equation | compartment | EC | gene rule | PMID
6-phospho-beta-galactosidase | Water + Lactose 6-phosphate <-> 6-Phospho-D-galactose + D-glucose | cytosol | 3.2.1.85 | - | -
6-phospho-beta-galactosidase | Water + Lactose 6-phosphate <-> 6-Phospho-D-galactose + beta D-glucose | cytosol | 3.2.1.85 | ERR2221353.contigs.RAST.CDS.29 | -
galactose-6-phosphate isomerase | 6-Phospho-D-galactose <-> D-Tagatose 6-phosphate | cytosol | 5.3.1.26 | (ERR2221353.contigs.RAST.CDS.1430 or ERR2221353.contigs.RAST.CDS.834) or (ERR2221353.contigs.RAST.CDS.23 or ERR2221353.contigs.RAST.CDS.1947 or ERR2221353.contigs.RAST.CDS.1429 or ERR2221353.contigs.RAST.CDS.835) | -
b-galactosidase | Water + Lactose -> D-Galactose + D-glucose | cytosol | 3.2.1.23 | ERR2221353.contigs.RAST.CDS.212 or ERR2221353.contigs.RAST.CDS.659 | -
Galactokinase | ATP + D-Galactose -> ADP + D-galactopyranose 1-phosphate + proton | cytosol | 2.7.1.6 | ERR2221353.contigs.RAST.CDS.1813 | -
Galactose-1-Phosphate Uridylyltransferase | D-galactopyranose 1-phosphate + proton + UTP <-> Diphosphate + UDP-D-galactose(2-) | cytosol | 2.7.7.10, 2.7.7.64 | ERR2221353.contigs.RAST.CDS.1812 | -
UDPglucose 4-Epimerase | UDPglucose <-> UDP-D-galactose(2-) | cytosol | 5.1.3.2 | ERR2221353.contigs.RAST.CDS.1811 | -
UDPglucose-Hexose-1-Phosphate Uridylyltransferase | D-galactopyranose 1-phosphate + UDPglucose <-> D-Glucose 1-phosphate + UDP-D-galactose(2-) | cytosol | 2.7.7.12 | - | -
UTP-Glucose-1-Phosphate Uridylyltransferase | D-Glucose 1-phosphate + proton + UTP <-> Diphosphate + UDPglucose | cytosol | 2.7.7.9 | ERR2221353.contigs.RAST.CDS.247 | -
Tagatose-bisphosphate aldolase | D-Tagatose 1,6-biphosphate <-> Dihydroxyacetone phosphate + Glyceraldehyde 3-phosphate | cytosol | 4.1.2.40 | ERR2221353.contigs.RAST.CDS.25 or ERR2221353.contigs.RAST.CDS.1945 | -

Subsystem: Galactose metabolism